Galactose metabolism in Paracoccus aestuarii

Class: Carbohydrate metabolism. Proteins placed by automatic annotation (unreviewed entries).

Member: UDP-glucose 4-epimerase (EC 5.1.3.2). Genes: galE (D3P06_08700, A0A418ZWP6)
  UDP-alpha-D-glucose = UDP-alpha-D-galactose [RHEA:22168]
